EMBL GEMs Immundisolibacter cernigliae TR3 2: Reactions with no subsystem
Organism: Immundisolibacter cernigliae TR3 2
14 reactions and 11 genes.

1. Cystathionine b synthase
   L-Homocysteine + L-Serine -> H2O + L Cystathionine  (cytosol)

2. Cystathionine g lyase
   H2O + L Cystathionine -> 2-Oxobutanoate + L-Cysteine + Ammonium  (cytosol)
   Genes: WP_068806372.1

3. Cysteine lyase (nadph)
   L-Cysteine + H+ + NADPH -> L-Alanine + Hydrogen sulfide + NADP+  (cytosol)
   Genes: WP_068802846.1

4. Biomass reaction
   0.000215957 10-Formyltetrahydrofolate + 0.497466 L-Alanine + 0.000215957 S-Adenosyl-L-methionine + 0.286451 L-Arginine + 0.233442 L-Asparagine + 0.233442 L-Aspartate + 52.4155 ATP + 0.00504062 Calcium + 0.00504062 Chloride + 0.000557809 CoA + 9.68419e-05 Co2+ + 0.129292 CTP + 0.000686609 Cu2+ + 0.0886878 L-Cysteine + 0.0253397 DATP + 0.0261638 DCTP + 0.0261638 DGTP + 0.0253397 DTTP + 0.000215957 FAD + 0.00650293 Fe2+ + 0.00756142 Fe3+ + 0.254849 L-Glutamine + 0.254849 L-Glutamate + 0.59329 Glycine + 0.208303 GTP + 47.0666 H2O + 0.0917461 L-Histidine + 0.281354 L-Isoleucine + 0.189029 Potassium + 0.436303 L-Leucine + 0.332324 L-Lysine + 0.148832 L-Methionine + 0.00840103 Magnesium + 0.000215957 5,10-Methylenetetrahydrofolate + 0.000669178 Mn2+ + 9.68419e-05 Menaquinol 8 + 0.00177318 NAD+ + 0.000432883 NADP+ + 0.179414 L-Phenylalanine + 0.214074 L-Proline + 0.000215957 Pyridoxal 5'-phosphate + 0.000215957 Riboflavin + 0.208977 L-Serine + 0.004201 Sulfate + 0.000215957 5,6,7,8-Tetrahydrofolate + 0.000215957 Thiamine diphosphate + 0.245675 L-Threonine + 0.0550478 L-Tryptophan + 0.133541 L-Tyrosine + 0.0968419 Undecaprenyl-diphospho-N-acetylmuramoyl-(N-acetylglucosamine)-L-ala-D-glu-meso-2,6-diaminopimeloyl-D-ala-D-ala + 0.139553 UTP + 0.409798 L-Valine + 0.000330231 Zinc -> 52.2462 ADP + 52.2462 H+ + 52.242 Phosphate + 0.749462 Diphosphate  (cytosol)

5. SCYSSL
   2 Reduced glutathione + S-Sulfo-L-cysteine <-> L-Cysteine + Oxidized glutathione + H+ + Sulfite  (cytosol)

6. 3 hydroxyacyl CoA dehydratase  3 hydroxydodecanoyl CoA
   (S)-3-Hydroxydodecanoyl-CoA <-> H2O + Trans Dodec 2 enoyl CoA  (cytosol)
   Genes: WP_068803353.1 or WP_068805248.1

7. NAD(P)H-flavin oxidoreductase, EC 1.5.1.39
   Reduced FMN + NADP+ -> FMN + H+ + NADPH  (cytosol)
   Genes: WP_068806467.1

8. Glutaredoxin reductase, EC 1.8.4.2
   Glutaredoxin (oxidized) + 2 Reduced glutathione -> Glutaredoxin (reduced) + Oxidized glutathione  (cytosol)
   Genes: WP_068802745.1 or WP_068807727.1

9. 3 hydroxyacyl CoA dehydrogenase  acetoacetyl CoA
   Acetoacetyl-CoA + H+ + NADH <-> NAD+ + S 3 Hydroxybutyryl CoA  (cytosol)
   Genes: WP_068802851.1

10. 3 hydroxyacyl CoA dehydratase  3 hydroxybutanoyl CoA
   S 3 Hydroxybutyryl CoA <-> Crotonoyl-CoA + H2O  (cytosol)
   Genes: WP_068803353.1 or WP_068805248.1

11. 3-ketoacyl-CoA thiolase, EC 2.3.1.9
   3-Oxohexanoyl-CoA + CoA -> Acetyl-CoA + Butanoyl-CoA  (cytosol)
   Genes: WP_068805933.1

12. Hydroxymethylglutaryl CoA synthase (ir), EC 2.3.3.10
   Acetoacetyl-CoA + Acetyl-CoA + H2O -> CoA + H+ + Hydroxymethylglutaryl CoA  (cytosol)

13. OP4ENH3, EC 4.2.1.80
   H2O + 2-Oxopent-4-enoate -> 4-Hydroxy-2-oxopentanoate  (cytosol)
   Genes: WP_068802627.1

14. HOPNTAL3, EC 4.1.3.39
   4-Hydroxy-2-oxopentanoate -> Acetaldehyde + Pyruvate  (cytosol)
   Genes: WP_068804592.1

Genes: WP_068802846.1, WP_068806372.1, WP_068803353.1, WP_068805248.1, WP_068806467.1, WP_068802745.1, WP_068807727.1, WP_068802851.1, WP_068804592.1, WP_068805933.1, WP_068802627.1